Organism: Halomonas salipaludis. Proteins placed by automatic annotation (unreviewed entries).

Sub-pathway: 7,8-diaminononanoate from 8-amino-7-oxononanoate (SAM route)
Step 1 of 1: adenosylmethionine--8-amino-7-oxononanoate transaminase (EC 2.6.1.62). Genes: bioA (CK498_03780, A0A2A2F4G4)
  (8S)-8-amino-7-oxononanoate + S-adenosyl-L-methionine = S-adenosyl-4-methylsulfanyl-2-oxobutanoate + (7R,8S)-7,8-diammoniononanoate [RHEA:16861]

Sub-pathway: biotin from 7,8-diaminononanoate
Step 1 of 2: dethiobiotin synthase (EC 6.3.3.3). Genes: bioD (CK498_21400, A0A2A2EQP2)
  (7R,8S)-7,8-diammoniononanoate + CO2 + ATP = (4R,5S)-dethiobiotin + ADP + phosphate + 3 H(+) [RHEA:15805]
Step 2 of 2: biotin synthase (EC 2.8.1.6). Genes: bioB (CK498_21380, A0A2A2EQK2)
  (4R,5S)-dethiobiotin + (sulfur carrier)-SH + 2 reduced [2Fe-2S]-[ferredoxin] + 2 S-adenosyl-L-methionine = (sulfur carrier)-H + biotin + 2 5'-deoxyadenosine + 2 L-methionine + 2 oxidized [2Fe-2S]-[ferredoxin] [RHEA:22060]

Not placed at a step:
Member: 8-amino-7-oxononanoate synthase (EC 2.3.1.47). Genes: bioF (CK498_21385, A0A2A2EQ66)
  6-carboxyhexanoyl-[ACP] + L-alanine + H(+) = (8S)-8-amino-7-oxononanoate + holo-[ACP] + CO2 [RHEA:42288]

Pathway: biotin biosynthesis (cofactor biosynthesis) in Halomonas salipaludis.
